Glycolysis in Streptomyces ficellus

Class: Carbohydrate degradation. Proteins placed by automatic annotation (unreviewed entries).

Sub-pathway: D-glyceraldehyde 3-phosphate and glycerone phosphate from D-glucose
Step 2 of 4: glucose-6-phosphate isomerase (EC 5.3.1.9). Genes: pgi (EIZ62_25485, A0A6I6FXS1)
  alpha-D-glucose 6-phosphate = beta-D-fructose 6-phosphate [RHEA:11816]
Step 3 of 4: diphosphate--fructose-6-phosphate 1-phosphotransferase (EC 2.7.1.90). Genes: pfp (EIZ62_24515, A0A6I6FLE9)
  beta-D-fructose 6-phosphate + diphosphate = beta-D-fructose 1,6-bisphosphate + phosphate + H(+) [RHEA:13613]
Step 3 of 4: 6-phosphofructokinase (EC 2.7.1.11). Genes: pfkA (EIZ62_09360, A0A6I6FHA8), pfkA (EIZ62_28945, A0A6I6FQF9)
  beta-D-fructose 6-phosphate + ATP = beta-D-fructose 1,6-bisphosphate + ADP + H(+) [RHEA:16109]
Step 4 of 4: fructose-bisphosphate aldolase (EC 4.1.2.13). Genes: EIZ62_15070 (A0A6I6FKP3)
  beta-D-fructose 1,6-bisphosphate = D-glyceraldehyde 3-phosphate + dihydroxyacetone phosphate [RHEA:14729]

Sub-pathway: D-glyceraldehyde 3-phosphate from glycerone phosphate
Step 1 of 1: triose-phosphate isomerase (EC 5.3.1.1). Genes: tpiA (EIZ62_25470, A0A6I6FPD5)
  D-glyceraldehyde 3-phosphate = dihydroxyacetone phosphate [RHEA:18585]

Sub-pathway: pyruvate from D-glyceraldehyde 3-phosphate
Step 2 of 5: phosphoglycerate kinase (EC 2.7.2.3). Genes: pgk (EIZ62_25465, A0A6I6FTT5)
  (2R)-3-phosphoglycerate + ATP = (2R)-3-phospho-glyceroyl phosphate + ADP [RHEA:14801]
Step 3 of 5: phosphoglycerate mutase (2,3-diphosphoglycerate-dependent) (EC 5.4.2.11); phosphoglycerate mutase (2,3-diphosphoglycerate-independent) (EC 5.4.2.12). Genes: gpmA (EIZ62_17760, A0A6I6FA59)
  (2R)-2-phosphoglycerate = (2R)-3-phosphoglycerate [RHEA:15901]
Step 4 of 5: phosphopyruvate hydratase (EC 4.2.1.11). Genes: eno (EIZ62_19850, A0A6I6FRH3)
  (2R)-2-phosphoglycerate = phosphoenolpyruvate + H2O [RHEA:10164]
Step 5 of 5: pyruvate kinase (EC 2.7.1.40). Genes: pyk (EIZ62_25140, A0A6I6FDD6), pyk (EIZ62_09375, A0A6I6FLI6)
  pyruvate + ATP = phosphoenolpyruvate + ADP + H(+) [RHEA:18157]
